EMBL GEMs Streptococcus ictaluri 707 05: Purine and Pyrimidine Biosynthesis
Organism: Streptococcus ictaluri 707 05
22 reactions and 20 genes.
The model file names no subsystems; reactions are grouped by the subsystem or pathway that their identifiers have in BiGG, VMH, KEGG or MetaCyc, so a group may be only a fragment of its pathway.

1. Phosphoribosylaminoimidazole carboxylase (AIRC2), EC 6.3.4.18
   5-amino-1-(5-phospho-D-ribosyl)imidazole + ATP + Bicarbonate => 5-phosphoribosyl-5-carboxyaminoimidazole + ADP + H+ + Phosphate  (cytosol)
   Genes: WP_008089612.1

2. Phosphoribosylaminoimidazole carboxylase (mutase rxn) (AIRC3), EC 5.4.99.18
   5-amino-1-(5-phospho-D-ribosyl)imidazole-4-carboxylate <=> 5-phosphoribosyl-5-carboxyaminoimidazole  (cytosol)
   Genes: WP_008089954.1

3. Aspartate carbamoyltransferase (ASPCT), EC 2.1.3.2
   L-Aspartate + Carbamoyl phosphate => N-Carbamoyl-L-aspartate + H+ + Phosphate  (cytosol)
   Genes: WP_008089123.1

4. Dihydroorotase (DHORTS), EC 3.5.2.3
   (S)-Dihydroorotate + H2O <=> N-Carbamoyl-L-aspartate + H+  (cytosol)
   Genes: WP_008089268.1

5. CTP synthase (glutamine) (CTPS2), EC 6.3.4.2
   ATP + L-Glutamine + H2O + UTP => ADP + CTP + L-Glutamate + 2 H+ + Phosphate  (cytosol)
   Genes: WP_008089680.1

6. Dihydoorotic acid dehydrogenase  irreversible (DHORDi), EC 1.3.99.11
   (S)-Dihydroorotate + O2 => Hydrogen peroxide + Orotate  (cytosol)
   Genes: WP_008090706.1

7. Orotate phosphoribosyltransferase (ORPT), EC 2.4.2.10
   Orotidine 5'-phosphate + Diphosphate <=> Orotate + 5-Phospho-alpha-D-ribose 1-diphosphate  (cytosol)
   Genes: WP_008089426.1

8. Glutamine phosphoribosyldiphosphate amidotransferase (GLUPRT), EC 2.4.2.14
   L-Glutamine + H2O + 5-Phospho-alpha-D-ribose 1-diphosphate => L-Glutamate + Diphosphate + 5-Phospho-beta-D-ribosylamine  (cytosol)
   Genes: WP_008090386.1

9. Phosphoribosylglycinamide synthase (PRAGSr), EC 6.3.4.13
   ATP + Glycine + 5-Phospho-beta-D-ribosylamine <=> ADP + N1-(5-Phospho-D-ribosyl)glycinamide + H+ + Phosphate  (cytosol)
   Genes: WP_008089900.1

10. Phosphoribosylglycinamide formyltransferase (GARFT), EC 2.1.2.2
   10-Formyltetrahydrofolate + N1-(5-Phospho-D-ribosyl)glycinamide <=> N2-Formyl-N1-(5-phospho-D-ribosyl)glycinamide + H+ + 5,6,7,8-Tetrahydrofolate  (cytosol)
   Genes: WP_008090165.1

11. Phosphoribosylformylglycinamidine synthase (PRFGS), EC 6.3.5.3
   ATP + N2-Formyl-N1-(5-phospho-D-ribosyl)glycinamide + L-Glutamine + H2O => ADP + 2-(Formamido)-N1-(5-phospho-D-ribosyl)acetamidine + L-Glutamate + H+ + Phosphate  (cytosol)
   Genes: WP_040832449.1

12. Phosphoribosylaminoimidazolecarboxamide formyltransferase (AICART), EC 2.1.2.3
   10-Formyltetrahydrofolate + 5-Amino-1-(5-Phospho-D-ribosyl)imidazole-4-carboxamide <=> 5-Formamido-1-(5-phospho-D-ribosyl)imidazole-4-carboxamide + 5,6,7,8-Tetrahydrofolate  (cytosol)
   Genes: WP_008089752.1

13. Orotidine-5'-phosphate decarboxylase (OMPDC), EC 4.1.1.23
   H+ + Orotidine 5'-phosphate => CO2 + UMP  (cytosol)
   Genes: WP_008089515.1

14. Phosphoribosylaminoimidazolesuccinocarboxamide synthase (PRASCSi), EC 6.3.2.6
   5-amino-1-(5-phospho-D-ribosyl)imidazole-4-carboxylate + L-Aspartate + ATP => (S)-2-[5-Amino-1-(5-phospho-D-ribosyl)imidazole-4-carboxamido]succinate + ADP + H+ + Phosphate  (cytosol)
   Genes: WP_008089619.1

15. Adenylosuccinate lyase (ADSL2r), EC 4.3.2.2
   (S)-2-[5-Amino-1-(5-phospho-D-ribosyl)imidazole-4-carboxamido]succinate <=> 5-Amino-1-(5-Phospho-D-ribosyl)imidazole-4-carboxamide + Fumarate  (cytosol)
   Genes: WP_008089717.1

16. Adenylsuccinate lyase (ADSL1r), EC 4.3.2.2
   N6-(1,2-Dicarboxyethyl)-AMP <=> AMP + Fumarate  (cytosol)
   Genes: WP_008089717.1

17. Fumarate dependent DHORD (DHORDfum), EC 1.3.98.1
   (S)-Dihydroorotate + Fumarate => Orotate + Succinate  (cytosol)
   Genes: WP_008090706.1

18. Adenylosuccinate synthase (ADSS), EC 6.3.4.4
   L-Aspartate + GTP + IMP => N6-(1,2-Dicarboxyethyl)-AMP + GDP + 2 H+ + Phosphate  (cytosol)
   Genes: WP_008090201.1

19. Guanylate kinase  GMPdATP (GK2), EC 2.7.4.8
   DATP + GMP <=> DADP + GDP  (cytosol)
   Genes: WP_008090145.1

20. GMP reductase (GMPR), EC 1.7.1.7
   GMP + 2 H+ + Nicotinamide adenine dinucleotide phosphate - reduced => IMP + Nicotinamide adenine dinucleotide phosphate + Ammonium  (cytosol)
   Genes: WP_008088870.1

21. IMP dehydrogenase (IMPD), EC 1.1.1.205
   H2O + IMP + Nicotinamide adenine dinucleotide => H+ + Nicotinamide adenine dinucleotide - reduced + Xanthosine 5'-phosphate  (cytosol)
   Genes: WP_008087729.1

22. GMP synthase (GMPS2), EC 6.3.5.2
   ATP + L-Glutamine + H2O + Xanthosine 5'-phosphate => AMP + L-Glutamate + GMP + 2 H+ + Diphosphate  (cytosol)
   Genes: WP_008089151.1

Genes: WP_008089717.1, WP_008090201.1, WP_008089752.1, WP_008089612.1, WP_008089954.1, WP_008089123.1, WP_008089680.1, WP_008090706.1, WP_008089268.1, WP_008090165.1, WP_008090145.1, WP_008090386.1, WP_008088870.1, WP_008089151.1, WP_008087729.1, WP_008089515.1, WP_008089426.1, WP_008089900.1, WP_008089619.1, WP_040832449.1